# Protein homeostasis > ubiquitin-proteasome system > ubiquitin-fold protein conjugation > MUB conjugation > conjugation E2 protein

Organism: Aquilegia oxysepala
Source: MapMan bin assignment (PLAZA 5.0)

Genes assigned to this bin (8):
Aqoxy6G02175, Aqoxy1G03300, Aqoxy7G02321, Aqoxy7G00165, Aqoxy5G01817, Aqoxy5G04109, Aqoxy4G03293, Aqoxy1G01209

Identifier: 19.2.2.5.2
Parent bin: Protein homeostasis > ubiquitin-proteasome system > ubiquitin-fold protein conjugation > MUB conjugation
